MapMan bin: Secondary metabolism > terpenoids > methylerythritol phosphate (MEP) pathway
Species: Punica granatum
Database: MapMan bin assignment (PLAZA 5.0)
Identifier: 9.1.2
Parent bin: Secondary metabolism > terpenoids
Child terms with annotated genes: Secondary metabolism > terpenoids > methylerythritol phosphate (MEP) pathway > 1-deoxy-d-xylulose 5-phosphate import (2); Secondary metabolism > terpenoids > methylerythritol phosphate (MEP) pathway > 1-deoxy-D-xylulose 5-phosphate synthase (DXS) (3); Secondary metabolism > terpenoids > methylerythritol phosphate (MEP) pathway > 1-deoxy-D-xylulose 5-phosphate reductase (DXR) (1); Secondary metabolism > terpenoids > methylerythritol phosphate (MEP) pathway > 4-diphosphocytidyl-2-C-methyl-D-erythritol synthase (1); Secondary metabolism > terpenoids > methylerythritol phosphate (MEP) pathway > 4-diphosphocytidyl-2-C-methyl-D-erythritol kinase (1); Secondary metabolism > terpenoids > methylerythritol phosphate (MEP) pathway > 2-C-methyl-D-erythritol 2,4-cyclodiphosphate synthase (1); Secondary metabolism > terpenoids > methylerythritol phosphate (MEP) pathway > 4-hydroxy-3-methylbut-2-enyl diphosphate synthase (1); Secondary metabolism > terpenoids > methylerythritol phosphate (MEP) pathway > 4-hydroxy-3-methylbut-2-enyl diphosphate reductase (1)

Secondary metabolism > terpenoids > methylerythritol phosphate (MEP) pathway > 1-deoxy-d-xylulose 5-phosphate import (2):
- PGR031G0127
- PGR083G1861

Secondary metabolism > terpenoids > methylerythritol phosphate (MEP) pathway > 1-deoxy-D-xylulose 5-phosphate synthase (DXS) (3):
- PGR031G0836
- PGR031G3315
- PGR004G0175

Secondary metabolism > terpenoids > methylerythritol phosphate (MEP) pathway > 1-deoxy-D-xylulose 5-phosphate reductase (DXR) (1):
PGR083G1520

Secondary metabolism > terpenoids > methylerythritol phosphate (MEP) pathway > 4-diphosphocytidyl-2-C-methyl-D-erythritol synthase (1):
PGR142G1782

Secondary metabolism > terpenoids > methylerythritol phosphate (MEP) pathway > 4-diphosphocytidyl-2-C-methyl-D-erythritol kinase (1):
- PGR119G0354

Secondary metabolism > terpenoids > methylerythritol phosphate (MEP) pathway > 2-C-methyl-D-erythritol 2,4-cyclodiphosphate synthase (1):
PGR031G3114

Secondary metabolism > terpenoids > methylerythritol phosphate (MEP) pathway > 4-hydroxy-3-methylbut-2-enyl diphosphate synthase (1):
PGR102G1912

Secondary metabolism > terpenoids > methylerythritol phosphate (MEP) pathway > 4-hydroxy-3-methylbut-2-enyl diphosphate reductase (1):
PGR042G2159
